Organism: Olleya aquimaris. Proteins placed by automatic annotation (unreviewed entries).

Member: 6-carboxytetrahydropterin synthase (EC 4.1.2.50). Genes: LY08_00537 (A0A327RMF2), LY08_00025 (A0A327RNW3)
  7,8-dihydroneopterin 3'-triphosphate + H2O = 6-carboxy-5,6,7,8-tetrahydropterin + triphosphate + acetaldehyde + 2 H(+) [RHEA:27966]
Member: 7-carboxy-7-deazaguanine synthase (EC 4.3.99.3). Genes: queE (LY08_02672, A0A327RD33)
  6-carboxy-5,6,7,8-tetrahydropterin + H(+) = 7-carboxy-7-carbaguanine + NH4(+) [RHEA:27974]

Pathway: 7-cyano-7-deazaguanine biosynthesis (purine metabolism) in Olleya aquimaris.
